Transport, Outer Membrane in Actinopolymorpha cephalotaxi CPCC 202808
Subsystem of EMBL GEMs Actinopolymorpha cephalotaxi CPCC 202808, a genome-scale metabolic model of Actinopolymorpha cephalotaxi CPCC 202808. It holds 6 reactions and 1 gene.
The model file names no subsystems; reactions are grouped by the subsystem or pathway that their identifiers have in BiGG, VMH, KEGG or MetaCyc, so a group may be only a fragment of its pathway.

1. Ketogluconate transport via diffusion  extracellular to periplasm (2DHGLCNtex)
   2-Dehydro-D-gluconate [extracellular space] ⇌ 2-Dehydro-D-gluconate [periplasm]

2. 3,4DHBZt2 (3_4DHBZt2)
   3,4-Dihydroxybenzoate [extracellular space] ⇌ 3,4-Dihydroxybenzoate [periplasm]

3. Arsenate transporter (extracellular to periplasm) (ASO4tex)
   Arsenate [extracellular space] ⇌ Arsenate [periplasm]

4. Benzyl alcohol transport via diffusion (extraorganism to periplasm) (BZALCtex)
   Benzyl alcohol [periplasm] ⇌ Benzyl alcohol [extracellular space]

5. 4-hydroxyphenylacetate transport via diffusion (extracellular to periplasm) (HPAtex)
   4-Hydroxyphenylacetate [extracellular space] ⇌ 4-Hydroxyphenylacetate [periplasm]
   Genes: WP_092886558.1

6. Protoheme transport irreversible out via diffusion (periplasm to extracellular) (PHEMEtiex)
   Protoheme [periplasm] → Protoheme [extracellular space]